Organism: Trichophyton verrucosum HKI 0517. Proteins placed by automatic annotation (unreviewed entries).

Sub-pathway: (R)-lactate from methylglyoxal
Step 1 of 2: lactoylglutathione lyase (EC 4.4.1.5). Genes: TRV_00948 (D4D1J7)
  (R)-S-lactoylglutathione = methylglyoxal + glutathione [RHEA:19069]
Step 2 of 2: hydroxyacylglutathione hydrolase (EC 3.1.2.6). Genes: TRV_02877 (D4D6Z9)
  an S-(2-hydroxyacyl)glutathione + H2O = a 2-hydroxy carboxylate + glutathione + H(+) [RHEA:21864]

Pathway: methylglyoxal degradation (secondary metabolite metabolism) in Trichophyton verrucosum HKI 0517.
